Organism: Lodderomyces metapsilosis. Proteins placed by automatic annotation (unreviewed entries).

Sub-pathway: (S)-malate from isocitrate
Step 2 of 2: malate synthase (EC 2.3.3.9). Genes: I9W82_000265 (A0A8H8DDP9)
  glyoxylate + acetyl-CoA + H2O = (S)-malate + CoA + H(+) [RHEA:18181]

Pathway: glyoxylate cycle (carbohydrate metabolism) in Lodderomyces metapsilosis.
